Transport, Outer Membrane in Treponema phagedenis 4A
Subsystem of EMBL GEMs Treponema phagedenis 4A, a genome-scale metabolic model of Treponema phagedenis 4A. It holds 6 reactions and 2 genes.
The model file names no subsystems; reactions are grouped by the subsystem or pathway that their identifiers have in BiGG, VMH, KEGG or MetaCyc, so a group may be only a fragment of its pathway.

1. 2-oxobutanoate transport via diffusion (extracellular to periplasm) (2OBUTtex)
   2-Oxobutanoate [extracellular space] <-> 2-Oxobutanoate [periplasm]
   Genes: WP_002698788.1 or FUT79_RS11600

2. 3-methylbutanoic acid transport via diffusion (extracellular to periplasm) (3MBtex)
   3-Methylbutanoic acid [extracellular space] <-> 3-Methylbutanoic acid [periplasm]
   Genes: WP_002698788.1 or FUT79_RS11600

3. 3OXOADPt LPAREN ex RPAREN (3OXOADPt_ex)
   3-Oxoadipate [extracellular space] <-> 3-Oxoadipate [periplasm]

4. Guanine transport via diffusion (extracellular to periplasm) (GUAtex)
   Guanine [extracellular space] <-> Guanine [periplasm]
   Genes: WP_002698788.1 or FUT79_RS11600

5. Isobutyrate transport via diffusion (extracellular to periplasm) (IBTtex)
   Isobutyrate [extracellular space] <-> Isobutyrate [periplasm]
   Genes: WP_002698788.1 or FUT79_RS11600

6. Oxalate:Formate antiporter (extracellular to periplasm) (OXFOtex)
   Oxalate [extracellular space] <-> Oxalate [periplasm]
   Genes: WP_002698788.1 or FUT79_RS11600

Genes: WP_002698788.1, FUT79_RS11600